# Polyketide sugar unit biosynthesis - Proteiniborus sp. MB09-C3
KEGG pathway prom00523
Organism: Proteiniborus sp. MB09-C3 (Prokaryotes > Bacteria > Clostridia > Proteiniborus)
Genes are placed on KEGG's reference pathway by orthology. The organism may not use every step.
Only part of this genome's gene assignments is listed here.
Class: Metabolism > Metabolism of terpenoids and polyketides

Reactions
dTDP-glucose => dTDP-4-oxo-6-deoxy-D-glucose. dTDP-glucose <=> dTDP-4-oxo-6-deoxy-D-glucose + H2O (R06513, EC 4.2.1.46). Catalysed by dTDP-glucose 4,6-dehydratase: rfbB (QO263_18350).
